# Mosmo
Organism: Mus musculus (translated from human by orthology)
Evidence: text mining, prediction, high-throughput screens or automatic expansion of pathway diagrams; not curated as such by hand
Identifier: Q8C784
Protein name: Modulator of smoothened protein

Text-mined or predicted regulation:
- Transcription factors without a cited paper, each regulates transcription of Mosmo: Cebpa, Ctcf, E2f4, Foxa1, Gata2, Hnf4a, Stat1, Tfap2c [PAZAR, DoRothEA confidence D]